A KEGG organism pathway
Organism: Agaricus bisporus var. burnettii JB137-S8 (Eukaryotes > Fungi > Basidiomycetes > Agaricomycetes)
Genes are placed on KEGG's reference pathway by orthology. The organism may not use every step.

## Interactions and regulation (reference wiring, genes placed by orthology)
- Key: -> activation, -| inhibition, => induced expression, =| repressed expression, --- binding, -+- dissociation, ..> indirect effect, -/- lost interaction, ... state change.
- AGABI1DRAFT_110587 --- AGABI1DRAFT_75039
- the complex of AGABI1DRAFT_105334/AGABI1DRAFT_119961 + AGABI1DRAFT_108006/AGABI1DRAFT_110327/AGABI1DRAFT_81446 --- the complex of AGABI1DRAFT_84548 + AGABI1DRAFT_115855/AGABI1DRAFT_60995/AGABI1DRAFT_77937
- AGABI1DRAFT_84548 --- AGABI1DRAFT_115855/AGABI1DRAFT_60995/AGABI1DRAFT_77937

## Genes
- AGABI1DRAFT_106569 (AGABI1DRAFT106569): hypothetical protein [K08492]
- AGABI1DRAFT_73654 (AGABI1DRAFT73654): hypothetical protein [K08517]
- AGABI1DRAFT_54776 (AGABI1DRAFT54776): hypothetical protein [K20131]
- AGABI1DRAFT_110587 (AGABI1DRAFT110587): hypothetical protein [K07888]
- AGABI1DRAFT_75039 (AGABI1DRAFT75039): hypothetical protein [K00914; EC 2.7.1.137]
- AGABI1DRAFT_65855 (AGABI1DRAFT65855): hypothetical protein [K12182]
- AGABI1DRAFT_53440 (AGABI1DRAFT53440): hypothetical protein [K02145; EC 7.1.2.2]
- AGABI1DRAFT_114009 (AGABI1DRAFT114009): hypothetical protein [K02147]
- AGABI1DRAFT_81175 (AGABI1DRAFT81175): hypothetical protein [K02148]
- AGABI1DRAFT_117991 (AGABI1DRAFT117991): hypothetical protein [K02149]
- AGABI1DRAFT_86556 (AGABI1DRAFT86556): hypothetical protein [K02150]
- AGABI1DRAFT_111634 (AGABI1DRAFT111634): hypothetical protein [K02154]
- AGABI1DRAFT_113765 (AGABI1DRAFT113765): hypothetical protein [K02146]
- AGABI1DRAFT_118298 (AGABI1DRAFT118298): hypothetical protein [K02144]
- AGABI1DRAFT_85027 (AGABI1DRAFT85027): hypothetical protein [K02155]
- AGABI1DRAFT_85094 (AGABI1DRAFT85094): hypothetical protein [K02155]
- AGABI1DRAFT_24700 (AGABI1DRAFT24700): hypothetical protein [K03661]
- AGABI1DRAFT_74328 (AGABI1DRAFT74328): hypothetical protein [K20195]
- AGABI1DRAFT_108006 (AGABI1DRAFT108006): hypothetical protein [K07897; EC 3.6.5.2]
- AGABI1DRAFT_110327 (AGABI1DRAFT110327): hypothetical protein [K07897; EC 3.6.5.2]
- AGABI1DRAFT_81446 (AGABI1DRAFT81446): hypothetical protein [K07897; EC 3.6.5.2]
- AGABI1DRAFT_105334 (AGABI1DRAFT105334): hypothetical protein [K10415]
- AGABI1DRAFT_119961 (AGABI1DRAFT119961): hypothetical protein [K10416]
- AGABI1DRAFT_83286 (AGABI1DRAFT83286): hypothetical protein [K10418]
- AGABI1DRAFT_117716 (AGABI1DRAFT117716): hypothetical protein [K04648]
- AGABI1DRAFT_120716 (AGABI1DRAFT120716): hypothetical protein [K10426]
- AGABI1DRAFT_111057 (AGABI1DRAFT111057): hypothetical protein [K10428]
- AGABI1DRAFT_117339 (AGABI1DRAFT117339): hypothetical protein [K16575]
- AGABI1DRAFT_75023 (AGABI1DRAFT75023): hypothetical protein [K16576]
- AGABI1DRAFT_84548 (AGABI1DRAFT84548): hypothetical protein [K07374]
- AGABI1DRAFT_115855 (AGABI1DRAFT115855): hypothetical protein [K07375]
- AGABI1DRAFT_60995 (AGABI1DRAFT60995): hypothetical protein [K07375]
- AGABI1DRAFT_77937 (AGABI1DRAFT77937): hypothetical protein [K07375]
- AGABI1DRAFT_129613 (AGABI1DRAFT129613): hypothetical protein [K20183]
- AGABI1DRAFT_97353 (AGABI1DRAFT97353): hypothetical protein [K20179]
- AGABI1DRAFT_56987 (AGABI1DRAFT56987): hypothetical protein [K20184]
- AGABI1DRAFT_77347 (AGABI1DRAFT77347): hypothetical protein [K20180]
- AGABI1DRAFT_50822 (AGABI1DRAFT50822): hypothetical protein [K20181]
- AGABI1DRAFT_117473 (AGABI1DRAFT117473): hypothetical protein [K20182]
- AGABI1DRAFT_124322 (AGABI1DRAFT124322): hypothetical protein [K00921; EC 2.7.1.150]
- AGABI1DRAFT_80588 (AGABI1DRAFT80588): hypothetical protein [K00921; EC 2.7.1.150]
- AGABI1DRAFT_112343 (AGABI1DRAFT112343): hypothetical protein [K01379; EC 3.4.23.5]
- AGABI1DRAFT_70451 (AGABI1DRAFT70451): hypothetical protein [K01379; EC 3.4.23.5]
- AGABI1DRAFT_91098 (AGABI1DRAFT91098): hypothetical protein [K01379; EC 3.4.23.5]
- AGABI1DRAFT_114587 (AGABI1DRAFT114587): hypothetical protein [K10956]
- AGABI1DRAFT_115034 (AGABI1DRAFT115034): hypothetical protein [K09481]
- AGABI1DRAFT_124441 (AGABI1DRAFT124441): hypothetical protein [K07342]
- AGABI1DRAFT_60718 (AGABI1DRAFT60718): hypothetical protein [K21421; EC 1.-.-.-]
- AGABI1DRAFT_119227 (AGABI1DRAFT119227): hypothetical protein [K08334]
- AGABI1DRAFT_123988 (AGABI1DRAFT123988): hypothetical protein [K21249]
- AGABI1DRAFT_121500 (AGABI1DRAFT121500): hypothetical protein [K08333; EC 2.7.11.1]
- AGABI1DRAFT_111526 (AGABI1DRAFT111526): hypothetical protein [K08341]
- AGABI1DRAFT_108018 (AGABI1DRAFT108018): hypothetical protein [K08342; EC 3.4.22.-]
- AGABI1DRAFT_119425 (AGABI1DRAFT119425): hypothetical protein [K08339]
- AGABI1DRAFT_83307 (AGABI1DRAFT83307): hypothetical protein [K08336]
- AGABI1DRAFT_116726 (AGABI1DRAFT116726): hypothetical protein [K08337]
- AGABI1DRAFT_116121 (AGABI1DRAFT116121): hypothetical protein [K08343]
- AGABI1DRAFT_115031 (AGABI1DRAFT115031): hypothetical protein [K08515]
- AGABI1DRAFT_68696 (AGABI1DRAFT68696): hypothetical protein [K22644]

The pathway described above: Phagosome - Agaricus bisporus var. burnettii JB137-S8
KEGG pathway abp04145
Class: Cellular Processes > Transport and catabolism

Phagocytosis is the process of taking in relatively large particles by a cell, and is a central mechanism in the tissue remodeling, inflammation, and defense against infectious agents. A phagosome is formed when the specific receptors on the phagocyte surface recognize ligands on the particle surface. After formation, nascent phagosomes progressively acquire digestive characteristics. This maturation of phagosomes involves regulated interaction with the other membrane organelles, including recycling endosomes, late endosomes and lysosomes. The fusion of phagosomes and lysosomes releases toxic products that kill most bacteria and degrade them into fragments. However, some bacteria have strategies to escape the bactericidal mechanisms associated with phagocytosis and survive within host phagocytes.
